A KEGG organism pathway
Organism: Staphylococcus caprae (Prokaryotes > Bacteria > Bacilli > Staphylococcus)
The steps and any description are KEGG's general ones. This genome's genes are matched to them by orthology.

Reactions:
2-Hydroxy-2,4-pentadienoate => 4-Hydroxy-2-oxopentanoate. 2-Hydroxy-2,4-pentadienoate + H2O <=> 4-Hydroxy-2-oxopentanoate (R02601, EC 4.2.1.80). Catalysed by 2-keto-4-pentenoate hydratase: DWB96_12555.
2-Hydroxymuconate <=> gamma-Oxalocrotonate (R03966, EC 5.3.2.6). Catalysed by 4-oxalocrotonate tautomerase: DWB96_07565.

This pathway is Dioxin degradation - Staphylococcus caprae.
KEGG pathway scar00621
Class: Metabolism > Xenobiotics biodegradation and metabolism

Dioxins and dioxin-like compounds, including PCDDs, PCDFs and PCBs, are persistent organic pollutants (POPs) that are resistant to environmental degradation. However, POPs can be degraded by certain microorganisms with acquisition of a novel set of enzymes, such as biphenyl degradation by Paraburkholderia xenovorans LB400 involving four novel enzymes encoded in operon-like structures. DDT, another POP, and carbazol are also known to be degraded in similar pathways.
